Cysteine and methionine metabolism - Syntrophomonas wolfei
KEGG pathway swo00270
Organism: Syntrophomonas wolfei (Prokaryotes > Bacteria > Clostridia > Syntrophomonas)
Derived from the reference map by orthology, which does not show that the pathway is active here.
Class: Metabolism > Amino acid metabolism

Cysteine and methionine are sulfur-containing amino acids. Cysteine is synthesized from serine through different pathways in different organism groups. In bacteria and plants, cysteine is converted from serine (via acetylserine) by transfer of hydrogen sulfide. In animals, methionine-derived homocysteine is used as sulfur source and its condensation product with serine (cystathionine) is converted to cysteine. Cysteine is metabolized to pyruvate in multiple routes. Methionine is an essential amino acid, which animals cannot synthesize. In bacteria and plants, methionine is synthesized from aspartate. S-Adenosylmethionine (SAM), synthesized from methionine and ATP, is a methyl group donor in many important transfer reactions including DNA methylation for regulation of gene expression. SAM may also be used to regenerate methionine in the methionine salvage pathway.

## Cysteine biosynthesis, serine => cysteine (module M00021, complete in this genome)
1) L-Serine <=> O-Acetyl-L-serine. L-Serine + Acetyl-CoA <=> O-Acetyl-L-serine + CoA (R00586, EC 2.3.1.30). Catalysed by serine O-acetyltransferase: Swol_2356.
2) O-Acetyl-L-serine + Hydrogen sulfide => L-Cysteine. O-Acetyl-L-serine + Hydrogen sulfide <=> L-Cysteine + Acetate (R00897, EC 2.5.1.47). Catalysed by cysteine synthase: Swol_1438, Swol_1605.

## Methionine biosynthesis, aspartate => homoserine => methionine (module M00017, partly present)
1) L-Aspartate => 4-Phospho-L-aspartate. ATP + L-Aspartate <=> ADP + 4-Phospho-L-aspartate (R00480, EC 2.7.2.4). Catalysed by aspartate kinase: Swol_1317.
2) 4-Phospho-L-aspartate => L-Aspartate 4-semialdehyde. L-Aspartate 4-semialdehyde + Orthophosphate + NADP+ <=> 4-Phospho-L-aspartate + NADPH + H+ (R02291, EC 1.2.1.11). Catalysed by aspartate-semialdehyde dehydrogenase: Swol_1270.
3) L-Aspartate 4-semialdehyde <=> L-Homoserine. L-Homoserine + NAD+ <=> L-Aspartate 4-semialdehyde + NADH + H+ (R01773, EC 1.1.1.3). Catalysed by homoserine dehydrogenase: Swol_1319. Alternatively: L-Homoserine + NADP+ <=> L-Aspartate 4-semialdehyde + NADPH + H+ (R01775, EC 1.1.1.3). Catalysed by homoserine dehydrogenase: Swol_1319.
4) L-Homoserine <=> O-Succinyl-L-homoserine. Reaction R01777. No gene is listed for this step.
5) O-Succinyl-L-homoserine => L-Cystathionine. Reaction R03260. No gene is listed for this step.
6) From the product of step 3: L-Homoserine => O-Phospho-L-homoserine. ATP + L-Homoserine <=> ADP + O-Phospho-L-homoserine (R01771, EC 2.7.1.39). Catalysed by homoserine kinase: Swol_1318.
7) O-Phospho-L-homoserine => L-Cystathionine. Reaction R13363. No gene is listed for this step.
8) L-Cystathionine => L-Homocysteine. Reaction R01286. No gene is listed for this step.
9) L-Homocysteine => L-Methionine. 5-Methyltetrahydrofolate + L-Homocysteine <=> Tetrahydrofolate + L-Methionine (R00946, EC 2.1.1.13). Catalysed by 5-methyltetrahydrofolate--homocysteine methyltransferase: Swol_1442. Alternatively: 5-Methyltetrahydropteroyltri-L-glutamate + L-Homocysteine <=> Tetrahydropteroyltri-L-glutamate + L-Methionine (R04405, EC 2.1.1.14). Catalysed by 5-methyltetrahydropteroyltriglutamate--homocysteine methyltransferase: Swol_0933.

## Methionine degradation (module M00035, partly present)
1) L-Methionine => S-Adenosyl-L-methionine. Orthophosphate + Diphosphate + S-Adenosyl-L-methionine <=> ATP + L-Methionine + H2O (R00177, EC 2.5.1.6). Catalysed by S-adenosylmethionine synthetase: Swol_1234.
2) S-Adenosyl-L-methionine => S-Adenosyl-L-homocysteine. Reaction R04858. No gene is listed for this step.
3) S-Adenosyl-L-homocysteine => L-Homocysteine. S-Adenosyl-L-homocysteine + H2O <=> Adenosine + L-Homocysteine (R00192, EC 3.13.2.1). Catalysed by adenosylhomocysteinase: Swol_1128.
4) L-Serine + L-Homocysteine => L-Cystathionine. Reaction R01290. No gene is listed for this step.

## Further reactions
* S-Adenosyl-L-methionine => S-Adenosylmethioninamine. S-Adenosyl-L-methionine + H+ <=> S-Adenosylmethioninamine + CO2 (R00178, EC 4.1.1.50). Catalysed by S-adenosylmethionine decarboxylase: Swol_0674.
* S-Adenosylmethioninamine => 5'-Methylthioadenosine. S-Adenosylmethioninamine + Putrescine <=> 5'-Methylthioadenosine + Spermidine (R01920, EC 2.5.1.16). Catalysed by spermidine synthase: Swol_0668, Swol_1199.
* 5'-Methylthioadenosine => S-Methyl-5-thio-D-ribose 1-phosphate. 5'-Methylthioadenosine + Orthophosphate <=> Adenine + S-Methyl-5-thio-D-ribose 1-phosphate (R01402, EC 2.4.2.28). Catalysed by purine-nucleoside/S-methyl-5'-thioadenosine phosphorylase / adenosine deaminase: Swol_0015.
* S-Methyl-5-thio-D-ribose 1-phosphate <=> S-Methyl-5-thio-D-ribulose 1-phosphate (R04420, EC 5.3.1.23). Catalysed by methylthioribose-1-phosphate isomerase: Swol_0779.
* 2-Hydroxy-3-keto-5-methylthiopentenyl-1-phosphate => 1,2-Dihydroxy-5-(methylthio)pent-1-en-3-one. 2-Hydroxy-3-keto-5-methylthiopentenyl-1-phosphate + H2O <=> 1,2-Dihydroxy-5-(methylthio)pent-1-en-3-one + Orthophosphate (R07394, EC 3.1.3.87). Catalysed by 2-hydroxy-3-keto-5-methylthiopentenyl-1-phosphate phosphatase: Swol_0642.
* 5'-Methylthioadenosine => 5'-S-Methyl-5'-thioinosine. 5'-Methylthioadenosine + H2O <=> 5'-S-Methyl-5'-thioinosine + Ammonia (R09660, EC 3.5.4.31). Catalysed by 5-methylthioadenosine/S-adenosylhomocysteine deaminase: Swol_0781, Swol_1591, Swol_1593.
* 5'-S-Methyl-5'-thioinosine => S-Methyl-5-thio-D-ribose 1-phosphate. 5'-S-Methyl-5'-thioinosine + Orthophosphate <=> Hypoxanthine + S-Methyl-5-thio-D-ribose 1-phosphate (R09668, EC 2.4.2.44). Catalysed by 5'-methylthioinosine phosphorylase: Swol_0778.
* L-Aspartate 4-semialdehyde => L-Homocysteine. Hydrogen sulfide + L-Aspartate 4-semialdehyde + 2 Reduced ferredoxin + 2 H+ <=> L-Homocysteine + H2O + 2 Oxidized ferredoxin (R12505, EC 2.8.1.16). Catalysed by L-aspartate semialdehyde sulfurtransferase: Swol_1441; L-aspartate semialdehyde sulfurtransferase ferredoxin: Swol_1440.
* S-Inosyl-L-homocysteine => S-Adenosyl-L-homocysteine. S-Adenosyl-L-homocysteine + H2O <=> S-Inosyl-L-homocysteine + Ammonia (R00193, EC 3.5.4.28). Catalysed by 5-methylthioadenosine/S-adenosylhomocysteine deaminase: Swol_0781, Swol_1591, Swol_1593.
* 2-Oxobutanoate <=> (S)-2-Aminobutanoate. (S)-2-Aminobutanoate + 2-Oxoglutarate <=> 2-Oxobutanoate + L-Glutamate (R10991, EC 2.6.1.42). Catalysed by branched-chain amino acid aminotransferase: Swol_2148.
* 3-Sulfino-L-alanine => 3-Sulfinylpyruvate. 3-Sulfino-L-alanine + 2-Oxoglutarate <=> 3-Sulfinylpyruvate + L-Glutamate (R02619, EC 2.6.1.1). Catalysed by aspartate aminotransferase: Swol_2093.
* L-Cysteine <=> Mercaptopyruvate. L-Cysteine + 2-Oxoglutarate <=> Mercaptopyruvate + Glutamate (R00896, EC 2.6.1.1). Catalysed by aspartate aminotransferase: Swol_2093.
* L-Cysteate <=> 3-Sulfopyruvate. L-Cysteate + 2-Oxoglutarate <=> 3-Sulfopyruvate + L-Glutamate (R02433, EC 2.6.1.1). Catalysed by aspartate aminotransferase: Swol_2093.
* 3-Phosphonooxypyruvate <=> 3-Phospho-D-glycerate. 3-Phospho-D-glycerate + NAD+ <=> 3-Phosphonooxypyruvate + NADH + H+ (R01513, EC 1.1.1.95). Catalysed by D-3-phosphoglycerate dehydrogenase / 2-oxoglutarate reductase: Swol_0009.
* O-Phospho-L-serine => L-Cysteine. O-Phospho-L-serine + Hydrogen sulfide <=> L-Cysteine + Orthophosphate (R07274, EC 2.5.1.47). Catalysed by cysteine synthase: Swol_1438, Swol_1605.

## Modules complete in this genome
* Cysteine biosynthesis, serine => cysteine (M00021)
